Protein biosynthesis > translation elongation > eEF5 poly-P/G elongation factor activity > regulatory eEF5 hypusination > deoxyhypusine hydroxylase
Solanum lycopersicum, MapMan bin assignment (PLAZA 5.0)

Identifier: 17.5.3.2.2
Parent bin: Protein biosynthesis > translation elongation > eEF5 poly-P/G elongation factor activity > regulatory eEF5 hypusination

Genes assigned to this bin (1):
- LOC101249195 (deoxyhypusine hydroxylase-B)
